A KEGG organism pathway
Organism: Streptomyces chromofuscus (Prokaryotes > Bacteria > Actinomycetota > Streptomyces)
Derived from the reference map by orthology, which does not show that the pathway is active here.
Only part of this genome's gene assignments is listed here.

[Interactions and regulation (reference wiring, genes placed by orthology)]
Orthophosphate is linked to IPT68_16700 [senX3] (relation type not given).
Potassium cation activates IPT68_27805 [kdpD]/IPT68_29440 [kdpD].
CO is linked to IPT68_03810 [devS] (relation type not given).
Nitric oxide is linked to IPT68_03810 [devS] (relation type not given).
IPT68_10605 [mtrB]/IPT68_14545 [mtrB]/IPT68_22605 [mtrB] activates mtrA by phosphorylation.
mtrA induces expression of dnaA.

[Genes]
IPT68_14315: NAD-dependent malic enzyme [K00027; EC 1.1.1.38]
IPT68_24295: NADP-dependent malic enzyme [K00027; EC 1.1.1.38]
IPT68_18125: cytochrome ubiquinol oxidase subunit I [K00425; EC 7.1.1.7]
cydB (IPT68_18120): cytochrome d ubiquinol oxidase subunit II [K00426; EC 7.1.1.7]
IPT68_14945: acetyl-CoA C-acetyltransferase [K00626; EC 2.3.1.9]
IPT68_25590: acetyl-CoA C-acetyltransferase [K00626; EC 2.3.1.9]
IPT68_31555: acetyl-CoA C-acetyltransferase [K00626; EC 2.3.1.9]
IPT68_26615: [protein-PII] uridylyltransferase [K00990; EC 2.7.7.59]
IPT68_09670: alkaline phosphatase D family protein [K01113; EC 3.1.3.1]
IPT68_10785: alkaline phosphatase D family protein [K01113; EC 3.1.3.1]
IPT68_13820: glycoside hydrolase family 6 protein [K01179; EC 3.2.1.4]
IPT68_03670: glutaminase [K01425; EC 3.5.1.2]
kdpA (IPT68_05905): potassium-transporting ATPase potassium-binding subunit [K01546]
kdpA (IPT68_29420): potassium-transporting ATPase potassium-binding subunit [K01546]
kdpB (IPT68_05900): potassium-transporting ATPase subunit KdpB [K01547; EC 7.2.2.6]
kdpB (IPT68_29425): potassium-transporting ATPase subunit KdpB [K01547; EC 7.2.2.6]
IPT68_09505: CoA ester lyase [K01644; EC 4.1.3.34]
IPT68_30315: CoA ester lyase [K01644; EC 4.1.3.34]
wecB (IPT68_11535): UDP-N-acetylglucosamine 2-epimerase (non-hydrolyzing) [K01791; EC 5.1.3.14]
IPT68_07130: glutamine synthetase [K01915; EC 6.3.1.2]
glnA (IPT68_10415): type I glutamate--ammonia ligase [K01915; EC 6.3.1.2]
IPT68_10470: glutamine synthetase beta-grasp domain-containing protein [K01915; EC 6.3.1.2]
IPT68_10620: glutamine synthetase [K01915; EC 6.3.1.2]
IPT68_31915: glutamine synthetase [K01915; EC 6.3.1.2]
pstS (IPT68_17240): phosphate transport system substrate-binding protein [K02040]
IPT68_08885: heme A synthase [K02259; EC 1.17.99.9]
cpaB (IPT68_23090): pilus assembly protein CpaB [K02279]
IPT68_23095: AAA family ATPase [K02282]
IPT68_23110: CpaF family protein [K02283; EC 7.4.2.8]
dnaA (IPT68_18420): chromosomal replication initiator protein [K02313]
whiG (IPT68_26710): RNA polymerase sigma factor FliA [K02405]
IPT68_23135: Flp family type IVb pilin [K02651]
uraH (IPT68_29595): hydroxyisourate hydrolase [K07127; EC 3.5.2.17]
IPT68_27805: sensor histidine kinase KdpD [K07646; EC 2.7.13.3]
IPT68_29440: sensor histidine kinase KdpD [K07646; EC 2.7.13.3]
IPT68_17165: HAMP domain-containing histidine kinase [K07653; EC 2.7.13.3]
IPT68_20760: HAMP domain-containing histidine kinase [K07653; EC 2.7.13.3]
IPT68_10605: HAMP domain-containing histidine kinase [K07654; EC 2.7.13.3]
IPT68_14545: HAMP domain-containing histidine kinase [K07654; EC 2.7.13.3]
IPT68_22605: HAMP domain-containing histidine kinase [K07654; EC 2.7.13.3]
mtrA (IPT68_14550): two-component system, OmpR family, response regulator MtrA [K07670]
IPT68_03810: GAF domain-containing sensor histidine kinase [K07682; EC 2.7.13.3]
IPT68_16700: two-component sensor histidine kinase [K07768; EC 2.7.13.3]
IPT68_17580: sensor histidine kinase [K07778; EC 2.7.13.3]
IPT68_29280: two-component sensor histidine kinase [K07778; EC 2.7.13.3]
IPT68_19900: Crp/Fnr family transcriptional regulator [K10914]
IPT68_10655: endonuclease/exonuclease/phosphatase family protein [K18353]
IPT68_29540: glycoside hydrolase family 6 protein [K19668; EC 3.2.1.91]
IPT68_18190: low molecular weight phosphotyrosine protein phosphatase [K25307; EC 3.1.3.48]
IPT68_25430: protein-tyrosine-phosphatase [K25307; EC 3.1.3.48]

Name of this pathway: Two-component system - Streptomyces chromofuscus
KEGG pathway schf02020
Class: Environmental Information Processing > Signal transduction

Two-component signal transduction systems enable bacteria to sense, respond, and adapt to changes in their environment or in their intracellular state. Each two-component system consists of a sensor protein-histidine kinase (HK) and a response regulator (RR). In the prototypical two-component pathway, the sensor HK phosphorylates its own conserved His residue in response to a signal(s) in the environment. Subsequently, the phosphoryl group of HK is transferred onto a specific Asp residue on the RR. The activated RR can then effect changes in cellular physiology, often by regulating gene expression. Two-component pathways thus often enable cells to sense and respond to stimuli by inducing changes in transcription.
